Lipoprotein biosynthesis (N-acyl transfer) in Paroceanicella profunda

Class: Protein modification. Proteins placed by automatic annotation (unreviewed entries).

Member: apolipoprotein N-acyltransferase (EC 2.3.1.269). Genes: lnt (FDP22_07170, A0A5B8G2M9), lnt (FDP22_23845, A0A5B8G2Q2)
  N-terminal S-1,2-diacyl-sn-glyceryl-L-cysteinyl-[lipoprotein] + a glycerophospholipid = N-acyl-S-1,2-diacyl-sn-glyceryl-L-cysteinyl-[lipoprotein] + a 2-acyl-sn-glycero-3-phospholipid + H(+) [RHEA:48228]
